mitochondrial neurogastrointestinal encephalopathy syndrome pathway
Chlorocebus sabaeus, Rat Genome Database Pathway Ontology annotations

A severe autosomal recessive disorder due to defects in the p53-inducible ribonucleotide reductase RRM2B.

Identifier: PW:0002365
Parent terms: is a mitochondrial encephalomyopathy pathway; is a intestinal disease pathway
Evidence codes: ISO sequence orthology

Genes annotated directly: ISO from SMPDB (24):
- AK3 (adenylate kinase 3)
- CAD (carbamoyl-phosphate synthetase 2, aspartate transcarbamylase, and dihydroorotase)
- CANT1 (calcium activated nucleotidase 1)
- CDA (cytidine deaminase)
- CMPK2 (cytidine/uridine monophosphate kinase 2)
- CTPS1 (CTP synthase 1)
- DCTD (dCMP deaminase)
- DHODH (dihydroorotate dehydrogenase (quinone))
- DPYD (dihydropyrimidine dehydrogenase)
- DPYS (dihydropyrimidinase)
- DUT (deoxyuridine triphosphatase)
- GDA (guanine deaminase)
- ITPA (inosine triphosphatase)
- NME6 (NME/NM23 nucleoside diphosphate kinase 6)
- NT5C2 (5'-nucleotidase, cytosolic II)
- RRM2 (ribonucleotide reductase regulatory subunit M2)
- RRM2B (ribonucleotide reductase regulatory TP53 inducible subunit M2B)
- TK1 (thymidine kinase 1)
- TYMP (thymidine phosphorylase)
- TYMS (thymidylate synthetase)
- UCKL1 (uridine-cytidine kinase 1 like 1)
- UMPS (uridine monophosphate synthetase)
- UPB1 (beta-ureidopropionase 1)
- UPP2 (uridine phosphorylase 2)
